Organism: Homo sapiens
Evidence: text mining, prediction, high-throughput screens or automatic expansion of pathway diagrams; not curated as such by hand

Text-mined or predicted regulation:
1. E2F4 (Transcription factor E2F4) regulates transcription of [this gene product] [ENCODE-proximal, HTRIdb, PAZAR, DoRothEA confidence D; PMID 17531812]
2. Transcription factors without a cited paper, each regulates transcription of [this gene product]: RUNX1 [PAZAR, DoRothEA confidence D]; SETDB1, YY1 [ENCODE-proximal]

Target: KIAA1143
Identifier: Q96AT1
Protein name: Uncharacterized protein KIAA1143